Pathway: Integrated stress response (ISR) signaling pathway - Planktomarina temperata
KEGG pathway ptp04156
Organism: Planktomarina temperata (Prokaryotes > Bacteria > Alphaproteobacteria > Planktomarina)
The steps and any description are KEGG's general ones. This genome's genes are matched to them by orthology.
Class: Cellular Processes > Cell growth and death

[Genes]
  trnM1 (RCA23_c06410): tRNA-Met [K14230]
  trnM2 (RCA23_c13200): tRNA-Met [K14230]
  trnM3 (RCA23_c27140): tRNA-Met [K14230]
  dnaK (RCA23_c30090): chaperone protein DnaK [K04043]
  groEL (RCA23_c20740): chaperonin GroEL [K04077; EC 5.6.1.7]
  RCA23_c21010: putative cation transport protein ChaC [K07232; EC 4.3.2.7]
